MicroRNAs in cardiomyocyte hypertrophy
Organism: Pan troglodytes. WikiPathways WP1544.
This pathway was inferred from Homo sapiens pathway WP1544.gpml (WP1544_r137605) with a 95.0% conversion rate.
Classified as: heart disease; microRNA pathway; hypertrophic cardiomyopathy pathway

This pathway shows the role of microRNAs in the process of cardiac hypertrophy.
MicroRNA targets were predicted by the TargetScan algorithm, and the predicted interactions are shown in red dashed lines.
MicroRNAs are shown as purple rounded rectangles.
It is not sure which WNT and frizzled proteins influence cardiac hypertrophy. Though there are strong indications that WNT3A, WNT5A, frizzled1 and frizzled2 play a role in cardiac hypertrophy. Thus these have been added to the pathway instead of all the WNT and frizzled proteins. Experiments which will shed light on this are still being done.

Proteins on this pathway have targeted assays available via the CPTAC Assay Portal.

Interactions (the order is not curated; it follows the arrows of the diagram):
1. (ptr-mir-23a (MIR23A), ptr-mir-21 (MIR21), ptr-mir-30e (MIR30E)) -| PPP3CA (dashed line)
2. (ptr-mir-208a (MIR208A), ptr-mir-30e (MIR30E)) -| PPP3CB (dashed line)
3. (ptr-mir-195 (MIR195), ptr-mir-27b (MIR27B), ptr-mir-15b (MIR15B), ptr-mir-30e (MIR30E), hsa-let-7b) -| IGF1 (dashed line)
4. hsa-let-7b RNA -| EDN1 (dashed line)
5. (ptr-mir-21 (MIR21), hsa-mir-130b, ptr-mir-195 (MIR195), ptr-mir-15b (MIR15B)) -| PIK3R1 (dashed line)
6. (ptr-mir-199a-1 (MIR199A-1), ptr-mir-30e (MIR30E), ptr-mir-27b (MIR27B), ptr-mir-199a-2 (MIR199A-2)) -| PIK3CA:PIK3R1:PIK3R2:PIK3CD:PIK3CB:PIK3R3:PIK3CG complex (dashed line)
7. ptr-mir-23a (MIR23A) -| FGF2 (dashed line)
8. (WNT3A, WNT5A) -> (FZD2, LRP5, LRP6, FZD1)
9. (FZD2, LRP5, LRP6, FZD1) -> DVL1 (PMID 18342376)
10. DVL1 -| GSK3B (PMID 18342376)
11. GSK3B -| (NFATC4, GATA4, EIF2B5) (PMID 18342376)
12. (NFATC4, GATA4, EIF2B5) -> Hypertrophic gene transcription
13. Stress -> MAPK4
14. Stress -> Calcium
15. Stress -> MAPK3
16. MAPK4 -> MAPK3
17. MAPK3 -> (MAP2K4, MAP2K7)
18. (MAP2K4, MAP2K7) -> MAPK8
19. MAPK8 -> Transcription factors
20. MAPK3 -> (MEK3, MAP2K6)
21. (MEK3, MAP2K6) -> MAPK14
22. MAPK14 -> Transcription factors
23. Calcium -> PPP3CB:PPP3CA complex
24. PPP3CB:PPP3CA complex -> NFATC4
25. NFATC4 -> NFATC4 (inhibited by GSK3B, MAPK14, MAPK8)
26. NFATC4 -> RCAN1 promotor
27. RCAN1 promotor -> RCAN1 (dashed line)
28. RCAN1 -| PPP3CB:PPP3CA complex
29. MAPK3 -> MAP2K5
30. MAP2K5 -> MAPK7
31. MAPK7 -> Transcription factors
32. FGFR2 -> RAS; Rho (RAC1)
33. RAS; Rho (RAC1) -> RAF1
34. RAS; Rho (RAC1) -> MAPK3
35. RAS; Rho (RAC1) -> NFATC4
36. RAF1 -> (MAP2K2, MAP2K1)
37. (MAP2K2, MAP2K1) -> (MAPK3, MAPK1)
38. (MAPK3, MAPK1) -> NFATC4
39. (MAPK3, MAPK1) -> Transcription factors
40. TGFR/Activin -> TAB1
41. TAB1 -> MAPK3
42. IL6ST -> STAT3
43. STAT3 -> STAT3 (promoted by (MAPK1, MAPK3), MAPK14, MAPK8; PMID 20407820)
44. IGF1R -> PI3K
45. PI3K -> PDPK1
46. PDPK1 -> (AKT2, AKT1)
47. (AKT2, AKT1) -> MTOR
48. (AKT2, AKT1) -| GSK3B
49. (AKT2, AKT1) -| Transcription factors
50. MTOR -> Protein synthesis
51. MTOR -> Hypertrophic gene transcription
52. GSK3B -| Transcription factors
53. RTKs -> RAS; Rho (RAC1) (inhibited by PLA2G2A)
54. RTKs -> PLCB2
55. PLCB2 -> IP3 (PMID 16936699)
56. PLCB2 -> DAG (PMID 16936699)
57. IP3 -> Calcium (PMID 16936699)
58. Calcium -> PRKCB
59. Calcium -> CALM1 (CALM3) (PMID 10086361)
60. PRKCB -> Cellular proteins
61. PRKCB -> PDPK1
62. PRKCB -> (HDAC4, HDAC9, HDAC7, HDAC5)
63. PDPK1 -> (HDAC4, HDAC9, HDAC7, HDAC5)
64. (HDAC4, HDAC9, HDAC7, HDAC5) -> (HDAC4, HDAC9, HDAC7, HDAC5) (dashed line)
65. (HDAC4, HDAC9, HDAC7, HDAC5) -| MYEF2
66. CALM1 (CALM3) -> CAMK2D
67. CAMK2D -> (HDAC4, HDAC9, HDAC7, HDAC5) (PMID 16936699)
68. DAG -> PRKCB
69. GPCR -> PI3K
70. GC-A -> Cyclic GMP
71. Cyclic GMP -> PRKG1
72. PRKG1 -| NFATC4
73. TNFR -> MAP3K14
74. MAP3K14 -> CHUK:IKBKG:IKBKB complex
75. CHUK:IKBKG:IKBKB complex -> (NFKB1, IKBKE)
76. (NFKB1, IKBKE) -> NFKB1
77. ptr-mir-30e (MIR30E) -| PIK3R2 (dashed line)
78. Gq/11 -> PLCB2
79. (ptr-mir-133b (MIR133B), ptr-mir-133a-1 (MIR133A-1), ptr-mir-133a-2 (MIR133A-2)) -| RHOA (PMID 17468766)
80. RHOA -> (ROCK1, ROCK2)
81. (ROCK1, ROCK2) -> (MYLK3, MYLK)
82. (MYLK3, MYLK) -> Sarcomere organization
83. ptr-mir-23a (MIR23A) -| LRP5 (dashed line)
84. (ptr-mir-30e (MIR30E), ptr-mir-21 (MIR21), ptr-mir-195 (MIR195), ptr-mir-27b (MIR27B), ptr-mir-15b (MIR15B), ptr-mir-208a (MIR208A)) -| LRP6 (dashed line)
85. (ptr-mir-195 (MIR195), ptr-mir-27b (MIR27B), ptr-mir-15b (MIR15B), hsa-mir-130b) -| WNT3A (dashed line)
86. ptr-mir-27b (MIR27B) -| MAP3K14 (dashed line)
87. (ptr-mir-103-2 (MIR103-2), ptr-mir-103-1 (MIR103-1)) -| RCAN1 (dashed line)
88. Stretch -> RAS; Rho (RAC1)
89. Stretch -> MAPK3 (promoted by Gq/11)
90. Stretch -> MAPK3
91. (ptr-mir-125b-2 (MIR125B-2), ptr-mir-125b-1 (MIR125B-1)) -| STAT3 (dashed line)
92. ptr-mir-23a (MIR23A) -| PIK3R3 (dashed line)
93. (ptr-mir-23a (MIR23A), ptr-mir-27b (MIR27B)) -| PDPK1 (dashed line)
94. PRKCB -| GSK3B (PMID 18342376)
95. ptr-mir-23a (MIR23A) -| CHUK (dashed line)
96. CISH -| STAT3 (PMID 20407820)
97. (ptr-mir-199a-1 (MIR199A-1), ptr-mir-199a-2 (MIR199A-2)) -| ROCK1 (dashed line)
98. ptr-mir-214 (MIR214) -| CTNNB1 (dashed line)
99. CTNNB1 -> Hypertrophic gene transcription (inhibited by GSK3B; PMID 18342376)
100. (ptr-mir-199a-1 (MIR199A-1), ptr-mir-199a-2 (MIR199A-2)) -| GSK3B (dashed line)
101. hsa-mir-130b -| PIK3CA:PIK3R1:PIK3R2:PIK3CD:PIK3CB:PIK3R3:PIK3CG complex (PMID 19018142)
102. (ptr-mir-133a-2 (MIR133A-2), ptr-mir-133b (MIR133B), hsa-let-7b, ptr-mir-133a-1 (MIR133A-1)) -| CALM1 (CALM3) (dashed line)
103. (ptr-mir-15b (MIR15B), ptr-mir-195 (MIR195)) -| (MYLK3, MYLK) (dashed line)
104. ptr-mir-21 (MIR21) -| MEK3 (dashed line)
105. Calcium -> CALM1 (CALM3)
106. CALM1 (CALM3) -> (MYLK3, MYLK)
107. hsa-let-7b -| AKT2 (dashed line)
108. ptr-mir-140 (MIR140) -| MAPK1 (dashed line)
109. (ptr-mir-195 (MIR195), ptr-mir-15b (MIR15B)) -| RAF1 (dashed line)
110. (ptr-mir-15b (MIR15B), ptr-mir-199a-2 (MIR199A-2), ptr-mir-199a-1 (MIR199A-1), ptr-mir-195 (MIR195)) -| CHUK:IKBKG:IKBKB complex (dashed line)
111. (ptr-mir-195 (MIR195), ptr-mir-15b (MIR15B)) -| MAP2K1 (dashed line)
112. (ptr-mir-195 (MIR195), ptr-mir-103-2 (MIR103-2), ptr-mir-103-1 (MIR103-1), ptr-mir-15b (MIR15B)) -| PRKG1 (dashed line)
113. (ptr-mir-125b-2 (MIR125B-2), ptr-mir-125b-1 (MIR125B-1), ptr-mir-185 (MIR185), ptr-mir-27b (MIR27B)) -| MAPK14 (dashed line)
114. (hsa-let-7b, ptr-mir-133a-1 (MIR133A-1), ptr-mir-133a-2 (MIR133A-2), ptr-mir-133b (MIR133B)) -| CALM1 (CALM3) (dashed line)
115. (ptr-mir-27b (MIR27B), ptr-mir-185 (MIR185), ptr-mir-30e (MIR30E)) -| CAMK2D (dashed line)
116. (ptr-mir-199a-1 (MIR199A-1), ptr-mir-199a-2 (MIR199A-2)) -| CDK7 (dashed line)
117. hsa-let-7b -| IKBKE (dashed line)
118. (ptr-mir-15b (MIR15B), ptr-mir-208a (MIR208A), ptr-mir-195 (MIR195)) -| GATA4 (dashed line)
119. ptr-mir-195 (MIR195) -| MYLK3 (dashed line)
120. (ptr-mir-125b-2 (MIR125B-2), ptr-mir-125b-1 (MIR125B-1), ptr-mir-27b (MIR27B)) -| MAP2K7 (dashed line)
121. (ptr-mir-15b (MIR15B), ptr-mir-195 (MIR195), ptr-mir-125b-2 (MIR125B-2), ptr-mir-125b-1 (MIR125B-1)) -| EIF2B5 (dashed line)
122. (CDK7, CDK9) -> Pol II
123. ptr-mir-140 (MIR140) -| HDAC4 (dashed line)
124. ptr-mir-140 (MIR140) -| HDAC7 (dashed line)
125. ptr-mir-23a (MIR23A) -| HDAC7 (dashed line)
126. ptr-mir-30e (MIR30E) -| HDAC9 (dashed line)
127. (ptr-mir-195 (MIR195), ptr-mir-199a-1 (MIR199A-1), ptr-mir-199a-2 (MIR199A-2), ptr-mir-27b (MIR27B), ptr-mir-15b (MIR15B)) -| MAP2K4 (dashed line)
128. ptr-mir-30e (MIR30E) -| HDAC5 (dashed line)

Also drawn, without a connecting line: NRG1; AGT; NPPA; EGF; CTF1; NPPB; TNF; LIF; TGFB1; ptr-mir-15b (MIR15B)

Genes and proteins (102): MIR199A-1, MIR15B, WNT3A, MIR103-2, STAT3, MAPK3, MIR125B-2, MIR23A, LIF, MYLK3, MIR30E, MIR195, RCAN1, PRKCB, MIR21, RAC1, HDAC4, HDAC9, PDPK1, IGF1, MIR199A-2, MAPK8, MAPK1, MIR133B, CHUK, MIR125B-1, CDK7, MIR140, MIR133A-1, CTNNB1, IKBKG, AGT, DVL1, NFATC4, GSK3B, MAPK7, PIK3CA, CTF1, MAP2K2, MIR208A, PIK3R1, MIR27B, PIK3R2, MAP2K4, NFKB1, MIR133A-2, CALM3, MIR103-1, IGF1R, MAP3K14, HDAC7, CISH, ROCK1, MIR185, CDK9, PRKG1, PIK3CD, PLCB2, IKBKE, MAPK14, FGFR2, MYLK, MIR214, RAF1, EDN1, IKBKB, IL6ST, MAP2K7, PIK3CB, PIK3R3, NRG1, EGF, MYEF2, PPP3CB, AKT2, TGFB1, MTOR, FGF2, MEK3, MAPK4, MAP2K5, NPPA, PLA2G2A, PIK3CG, TNF, ROCK2, MAP2K1, NPPB, HDAC5, RHOA, WNT5A, GATA4, EIF2B5, AKT1, PPP3CA, CAMK2D, TAB1, MAP2K6, FZD2, LRP5, LRP6, FZD1

Metabolites: Calcium, Cyclic GMP, IP3, DAG

Diagram labels: Catecholamines; GPCR; G-beta-gamma; Nucleus
References:
- Wollert KC et al. (1997) Cardiotrophin-1 and the role of gp130-dependent signaling pathways in cardiac growth and development. J Mol Med. PMID 9253712
- Bueno OF et al. (2000) The MEK1-ERK1/2 signaling pathway promotes compensated cardiac hypertrophy in transgenic mice. EMBO J. PMID 11101507
- Wollert KC et al. (1996) Cardiotrophin-1 activates a distinct form of cardiac muscle cell hypertrophy. Assembly of sarcomeric units in series VIA gp130/leukemia inhibitory factor receptor-dependent pathways. J Biol Chem. PMID 8621626
- Jalili T et al. (1999) Signal transduction during cardiac hypertrophy: the role of G alpha q, PLC beta I, and PKC. Cardiovasc Res. PMID 10615383
- Takeishi Y et al. (2000) Transgenic overexpression of constitutively active protein kinase C epsilon causes concentric cardiac hypertrophy. Circ Res. PMID 10864911
- Olson EN et al. (1999) Prevention of cardiac hypertrophy by calcineurin inhibition: hope or hype? Circ Res. PMID 10189350
- Carè A et al. (2007) MicroRNA-133 controls cardiac hypertrophy. Nat Med. PMID 17468766
- Vanhaesebroeck B et al. (2000) The PI3K-PDK1 connection: more than just a road to PKB. Biochem J. PMID 10698680
- Molkentin JD (2000) Calcineurin and beyond: cardiac hypertrophic signaling. Circ Res. PMID 11055975
- Wang Y et al. (1998) Cardiac hypertrophy induced by mitogen-activated protein kinase kinase 7, a specific activator for c-Jun NH2-terminal kinase in ventricular muscle cells. J Biol Chem. PMID 9488659
- Blankesteijn WM et al. (2008) The Wnt/frizzled/GSK-3 beta pathway: a novel therapeutic target for cardiac hypertrophy. Trends Pharmacol Sci. PMID 18342376
- Clerk A et al. (2000) Small guanine nucleotide-binding proteins and myocardial hypertrophy. Circ Res. PMID 10827130
- Wang J et al. (2009) MicroRNA: novel regulators involved in the remodeling and reverse remodeling of the heart. Cardiology. PMID 19018142
- Heineke J et al. (2006) Regulation of cardiac hypertrophy by intracellular signalling pathways. Nat Rev Mol Cell Biol. PMID 16936699
- Molkentin JD et al. (1998) A calcineurin-dependent transcriptional pathway for cardiac hypertrophy. Cell. PMID 9568714
- Lim HW et al. (1999) Calcineurin and human heart failure. Nat Med. PMID 10086361
- Haghikia A et al. (2010) STAT3 and cardiac remodeling. Heart Fail Rev. PMID 20407820